Organism: Tarenaya hassleriana
Source: PlantRegMap
Method: promoter motif matches that lie in conserved elements or pass the FunTFBS conservation filter

Targets with a functional binding site (FunTFBS) (53):
LOC104798552, LOC104799493, LOC104799847, LOC104799848, LOC104799936, LOC104801002, LOC104801045, LOC104801667, LOC104801668, LOC104803701, LOC104805216, LOC104805300, LOC104805837, LOC104806643, LOC104807216, LOC104807434, LOC104807448, LOC104807449, LOC104807730, LOC104808037, LOC104808296, LOC104808313, LOC104808841, LOC104808842, LOC104809476,
LOC104809720, LOC104809788, LOC104810181, LOC104811070, LOC104811448, LOC104814152, LOC104814801, LOC104815073, LOC104815164, LOC104815732, LOC104816513, LOC104816880, LOC104817754, LOC104818300, LOC104818306, LOC104818616, LOC104818805, LOC104818834, LOC104819072, LOC104819724, LOC104820232, LOC104820694, LOC104821325, LOC104822677, LOC104824788,
LOC104825372, LOC104827092, LOC104827296

Targets with a motif in a conserved element (221):
LOC104798340, LOC104798381, LOC104798411, LOC104798432, LOC104798892, LOC104798966, LOC104799381, LOC104799393, LOC104799610, LOC104799612, LOC104799665, LOC104799692, LOC104799965, LOC104800102, LOC104800151, LOC104800315, LOC104800607, LOC104800793, LOC104800830, LOC104801061, LOC104801161, LOC104801211, LOC104801218, LOC104801354, LOC104801576,
LOC104801596, LOC104801700, LOC104802168, LOC104802211, LOC104802215, LOC104802316, LOC104802365, LOC104802862, LOC104802906, LOC104802961, LOC104803209, LOC104803328, LOC104803450, LOC104803523, LOC104803595, LOC104803606, LOC104803815, LOC104803924, LOC104804367, LOC104804378, LOC104804440, LOC104804449, LOC104804523, LOC104804524, LOC104804684,
LOC104804695, LOC104804789, LOC104804892, LOC104805096, LOC104805198, LOC104805240, LOC104805241, LOC104805263, LOC104806103, LOC104806492, LOC104806571, LOC104806664, LOC104806691, LOC104806948, LOC104807252, LOC104807259, LOC104807451, LOC104807643, LOC104807672, LOC104807686, LOC104807776, LOC104808404, LOC104808545, LOC104808787, LOC104809074,
LOC104809091, LOC104809361, LOC104809368, LOC104809494, LOC104809724, LOC104809766, LOC104809830, LOC104810222, LOC104810566, LOC104810584, LOC104810596, LOC104810944, LOC104811003, LOC104811479, LOC104811516, LOC104811597, LOC104811695, LOC104811747, LOC104811813, LOC104811871, LOC104812017, LOC104812112, LOC104812278, LOC104812719, LOC104812726,
LOC104812727, LOC104812824, LOC104812880, LOC104813034, LOC104813116, LOC104813370, LOC104813419, LOC104813492, LOC104813730, LOC104814032, LOC104814090, LOC104814187, LOC104814236, LOC104814284, LOC104814383, LOC104814464, LOC104814581, LOC104814980, LOC104815018, LOC104815023, LOC104815126, LOC104815475, LOC104815476, LOC104815637, LOC104815827,
LOC104816046, LOC104816174, LOC104816320, LOC104816321, LOC104816341, LOC104816418, LOC104816470, LOC104816566, LOC104816855, LOC104816856, LOC104816941, LOC104817203, LOC104817410, LOC104817520, LOC104817821, LOC104817929, LOC104818112, LOC104818156, LOC104818193, LOC104818493, LOC104818761, LOC104818810, LOC104818951, LOC104818976, LOC104819064,
LOC104819372, LOC104819685, LOC104819756, LOC104819976, LOC104819977, LOC104820110, LOC104820457, LOC104820739, LOC104820761, LOC104820786, LOC104820801, LOC104820994, LOC104821096, LOC104821246, LOC104821293, LOC104821327, LOC104821339, LOC104821341, LOC104821598, LOC104821776, LOC104821958, LOC104822083, LOC104822177, LOC104822401, LOC104822605,
LOC104822641, LOC104822647, LOC104822815, LOC104822952, LOC104823047, LOC104823227, LOC104823458, LOC104823542, LOC104823905, LOC104824282, LOC104824324, LOC104824508, LOC104824522, LOC104824533, LOC104824592, LOC104824687, LOC104824840, LOC104824858, LOC104824869, LOC104824935, LOC104825156, LOC104825594, LOC104825802, LOC104826017, LOC104826051,
LOC104826264, LOC104826316, LOC104826412, LOC104826441, LOC104826688, LOC104826710, LOC104826823, LOC104826838, LOC104826930, LOC104826940, LOC104827138, LOC104827155, LOC104827220, LOC104827483, LOC104827746, TRNAA-AGC, TRNAA-CGC, TRNAL-AAG, TRNAM-CAU, TRNAR-CCU, TRNAV-UAC

Regulon: LOC104823709 targets
Product: transcription factor MYB86-like
